5-oxo-L-proline metabolism in Pylaiella littoralis
Subsystem of phaeogem Pylaiella littoralis, a genome-scale metabolic model of Pylaiella littoralis. It holds 5 reactions and 10 genes.

1. RXN-19022
   γ-L-glutamyl 5-phosphate => 5-oxo-L-proline + phosphate + H+  (cytosol)

2. 5-Oxoproline amidohydrolase (ATP-hydrolysing) (5-OXOPROLINASE-ATP-HYDROLYSING-RXN)
   ATP + 5-oxo-L-proline + 2 H2O => H+ + L-glutamate + phosphate + ADP  (cytosol)
   Genes: (P_littoralis_Contig22_125_1) or (P_littoralis_Contig94_36_5) or (P_littoralis_Contig391_48_1) or (P_littoralis_Contig391_48_1 and P_littoralis_Contig391_10_3) or (P_littoralis_Contig129_34_2)

3. glutaminyl-peptide cyclotransferase (RXN-19145)
   a [protein] with an N-terminal L-glutamine => a [protein] with an N-terminal 5-oxo-L-proline + ammonium  (cytosol)
   Genes: (P_littoralis_Contig53_14_1) or (P_littoralis_Contig436_7_2)

4. 5-oxoprolyl-peptidase (PYROGLUTAMYL-PEPTIDASE-I-RXN)
   a [protein] with an N-terminal 5-oxo-L-proline + H2O => 5-oxo-L-proline + a peptide  (cytosol)
   Genes: (P_littoralis_Contig167_47_2) or (P_littoralis_Contig279_13_1) or (P_littoralis_Contig279_20_8)

5. RXN-19146
   a [protein] with an N-terminal L-glutamate => a [protein] with an N-terminal 5-oxo-L-proline + H2O  (cytosol)

Genes: P_littoralis_Contig22_125_1, P_littoralis_Contig94_36_5, P_littoralis_Contig391_48_1, P_littoralis_Contig391_10_3, P_littoralis_Contig129_34_2, P_littoralis_Contig167_47_2, P_littoralis_Contig279_13_1, P_littoralis_Contig279_20_8, P_littoralis_Contig53_14_1, P_littoralis_Contig436_7_2